AGORA2 Arthrobacter castelli DSM 16402: Vitamin B12 metabolism
Organism: Arthrobacter castelli DSM 16402
12 reactions and 5 genes.

1. Cobinamide adenyltransferase (CBIAT), EC 2.5.1.17
   ATP + Cobinamide + H+ <-> Adenosyl cobinamide + triphosphate(5-)  (cytosol)

2. Adenosyl cobinamide kinase (ADOCBIK), EC 2.7.1.156
   Adenosyl cobinamide + ATP -> Adenosyl cobinamide phosphate + ADP + H+  (cytosol)
   Genes: g.207043.CDS.2068

3. Adenosyl cobinamide phosphate guanyltransferase (ACBIPGT), EC 2.7.1.156
   Adenosyl cobinamide phosphate + GTP + H+ -> Adenosine-GDP-cobinamide + Diphosphate  (cytosol)

4. Adenosylcobalamin 5-phosphate synthase (ADOCBLS), EC 3.1.3.73
   Adenosine-GDP-cobinamide + N1-(alpha-D-ribosyl)-5,6-dimethylbenzimidazole -> Adenosylcobalamin + GMP + H+  (cytosol)

5. Adenosyl cobinamide kinase (GTP) (ADOCBIK2), EC 2.7.1.156
   Adenosyl cobinamide + GTP -> Adenosyl cobinamide phosphate + GDP + H+  (cytosol)
   Genes: g.207043.CDS.2068

6. precorrin-8X methylmutase (CPC8MM), EC 5.4.1.2
   cobalt-precorrin 8 <-> Cobyrinate  (cytosol)
   Genes: g.207043.CDS.4301

7. precorrin-8X methylmutase (PC8XM), EC 5.4.1.2
   H+ + Precorrin 8 -> Hydrogenobyrinate  (cytosol)
   Genes: g.207043.CDS.4301

8. alpha-ribazole 5-phosphate phosphatase (RZ5PP), EC 3.1.3.-
   N1-(5-Phospho-alpha-D-ribosyl)-5,6-dimethylbenzimidazole + H2O -> phosphate + N1-(alpha-D-ribosyl)-5,6-dimethylbenzimidazole  (cytosol)

9. S adenosyl L methionine uroporphyrinogen III C methyltransferase (UPP3MT3)
   S-Adenosyl-L-methionine + Uroporphyrinogen III <-> S-Adenosyl-L-homocysteine + H+ + Precorrin 1  (cytosol)
   Genes: g.207043.CDS.1315 or g.207043.CDS.2554

10. S adenosyl L methionine precorrin 1 C methyltransferase (P1CM)
   S-Adenosyl-L-methionine + Precorrin 1 <-> S-Adenosyl-L-homocysteine + dihydrosirohydrochlorin  (cytosol)
   Genes: g.207043.CDS.1315 or g.207043.CDS.2554

11. sirohydrochlorin dehydrogenase (NAD) (SHCHD2), EC 1.3.1.76, 2.1.1.107
   dihydrosirohydrochlorin + NAD+ -> H+ + NADH + sirohydrochlorin  (cytosol)

12. sirohydrochlorin ferrochelatase (SHCHF), EC 2.1.1.107, 1.3.1.76, 4.99.1.4
   Fe2+ + sirohydrochlorin -> 3 H+ + Siroheme  (cytosol)
   Genes: g.207043.CDS.2554 or g.207043.CDS.2170

Genes: g.207043.CDS.2068, g.207043.CDS.4301, g.207043.CDS.1315, g.207043.CDS.2554, g.207043.CDS.2170